One subsystem of EMBL GEMs Brachyspira alvinipulli ATCC 51933, a genome-scale metabolic model of Brachyspira alvinipulli ATCC 51933: 21 reactions and 19 genes.
The model file names no subsystems; reactions are grouped by the subsystem or pathway that their identifiers have in BiGG, VMH, KEGG or MetaCyc, so a group may be only a fragment of its pathway.

1. Adenylosuccinate synthase, EC 6.3.4.4
   L-Aspartate + GTP + IMP -> N6-(1,2-Dicarboxyethyl)-AMP + GDP + 2 H+ + Phosphate  (cytosol)
   Genes: WP_028328824.1

2. Adenylsuccinate lyase, EC 4.3.2.2
   N6-(1,2-Dicarboxyethyl)-AMP <-> AMP + Fumarate  (cytosol)
   Genes: WP_028330021.1

3. Adenylosuccinate lyase, EC 4.3.2.2
   (S)-2-[5-Amino-1-(5-phospho-D-ribosyl)imidazole-4-carboxamido]succinate <-> 5-Amino-1-(5-Phospho-D-ribosyl)imidazole-4-carboxamide + Fumarate  (cytosol)
   Genes: WP_028330021.1

4. Phosphoribosylaminoimidazolecarboxamide formyltransferase, EC 2.1.2.3
   10-Formyltetrahydrofolate + 5-Amino-1-(5-Phospho-D-ribosyl)imidazole-4-carboxamide <-> 5-Formamido-1-(5-phospho-D-ribosyl)imidazole-4-carboxamide + 5,6,7,8-Tetrahydrofolate  (cytosol)
   Genes: WP_028330513.1

5. IMP cyclohydrolase, EC 3.5.4.10
   H2O + IMP <-> 5-Formamido-1-(5-phospho-D-ribosyl)imidazole-4-carboxamide  (cytosol)
   Genes: WP_028330513.1

6. Phosphoribosylglycinamide formyltransferase, EC 2.1.2.2
   10-Formyltetrahydrofolate + N1-(5-Phospho-D-ribosyl)glycinamide <-> N2-Formyl-N1-(5-phospho-D-ribosyl)glycinamide + H+ + 5,6,7,8-Tetrahydrofolate  (cytosol)
   Genes: WP_028330890.1

7. Phosphoribosylformylglycinamidine synthase, EC 6.3.5.3
   ATP + N2-Formyl-N1-(5-phospho-D-ribosyl)glycinamide + L-Glutamine + H2O -> ADP + 2-(Formamido)-N1-(5-phospho-D-ribosyl)acetamidine + L-Glutamate + H+ + Phosphate  (cytosol)
   Genes: WP_028329995.1

8. Phosphoribosylaminoimidazole synthase, EC 6.3.3.1
   ATP + 2-(Formamido)-N1-(5-phospho-D-ribosyl)acetamidine -> ADP + 5-amino-1-(5-phospho-D-ribosyl)imidazole + 2 H+ + Phosphate  (cytosol)
   Genes: WP_028330891.1

9. Aspartate carbamoyltransferase, EC 2.1.3.2
   L-Aspartate + Carbamoyl phosphate -> N-Carbamoyl-L-aspartate + H+ + Phosphate  (cytosol)
   Genes: WP_028329270.1

10. Dihydroorotase, EC 3.5.2.3
   (S)-Dihydroorotate + H2O <-> N-Carbamoyl-L-aspartate + H+  (cytosol)
   Genes: WP_028329269.1

11. CTP synthase (glutamine), EC 6.3.4.2
   ATP + L-Glutamine + H2O + UTP -> ADP + CTP + L-Glutamate + 2 H+ + Phosphate  (cytosol)
   Genes: WP_028331181.1

12. Dihydroorotic acid (menaquinone-8)
   (S)-Dihydroorotate + Menaquinone 8 -> Menaquinol 8 + Orotate  (cytosol)
   Genes: WP_028329328.1 and WP_028329329.1

13. Orotate phosphoribosyltransferase, EC 2.4.2.10
   Orotidine 5'-phosphate + Diphosphate <-> Orotate + 5-Phospho-alpha-D-ribose 1-diphosphate  (cytosol)
   Genes: WP_028329330.1

14. Glutamine phosphoribosyldiphosphate amidotransferase, EC 2.4.2.14
   L-Glutamine + H2O + 5-Phospho-alpha-D-ribose 1-diphosphate -> L-Glutamate + Diphosphate + 5-Phospho-beta-D-ribosylamine  (cytosol)
   Genes: WP_028330805.1

15. Phosphoribosylglycinamide synthase, EC 6.3.4.13
   ATP + Glycine + 5-Phospho-beta-D-ribosylamine <-> ADP + N1-(5-Phospho-D-ribosyl)glycinamide + H+ + Phosphate  (cytosol)
   Genes: WP_028328943.1

16. IMP dehydrogenase, EC 1.1.1.205
   H2O + IMP + NAD+ -> H+ + NADH + Xanthosine 5'-phosphate  (cytosol)
   Genes: WP_028330729.1

17. GMP synthase, EC 6.3.5.2
   ATP + Ammonium + Xanthosine 5'-phosphate -> AMP + GMP + 2 H+ + Diphosphate  (cytosol)
   Genes: WP_028330567.1

18. Guanylate kinase  GMPdATP, EC 2.7.4.8
   DATP + GMP <-> DADP + GDP  (cytosol)
   Genes: WP_028329825.1

19. GMP synthase, EC 6.3.5.2
   ATP + L-Glutamine + H2O + Xanthosine 5'-phosphate -> AMP + L-Glutamate + GMP + 2 H+ + Diphosphate  (cytosol)
   Genes: WP_028330567.1

20. Orotidine-5'-phosphate decarboxylase, EC 4.1.1.23
   H+ + Orotidine 5'-phosphate -> CO2 + UMP  (cytosol)
   Genes: WP_028329330.1

21. Phosphoribosylaminoimidazolesuccinocarboxamide synthase, EC 6.3.2.6
   5-amino-1-(5-phospho-D-ribosyl)imidazole-4-carboxylate + L-Aspartate + ATP -> (S)-2-[5-Amino-1-(5-phospho-D-ribosyl)imidazole-4-carboxamido]succinate + ADP + H+ + Phosphate  (cytosol)
   Genes: WP_028328949.1 or WP_028329327.1

Genes: WP_028330021.1, WP_028328824.1, WP_028330513.1, WP_028329270.1, WP_028331181.1, WP_028329328.1, WP_028329329.1, WP_028329269.1, WP_028330890.1, WP_028329825.1, WP_028330805.1, WP_028330567.1, WP_028330729.1, WP_028329330.1, WP_028328943.1, WP_028330891.1, WP_028328949.1, WP_028329327.1, WP_028329995.1

Subsystem: Purine and Pyrimidine Biosynthesis